Vesicle trafficking > post-Golgi trafficking > vesicle tethering > RAB5-RAB7-dependent pathway > MON1-CCZ1 RAB7 nucleotide exchange factor complex
Oropetium thomaeum, MapMan bin assignment (PLAZA 5.0)

Identifier: 22.3.4.5.5
Parent bin: Vesicle trafficking > post-Golgi trafficking > vesicle tethering > RAB5-RAB7-dependent pathway
Child terms with annotated genes: Vesicle trafficking > post-Golgi trafficking > vesicle tethering > RAB5-RAB7-dependent pathway > MON1-CCZ1 RAB7 nucleotide exchange factor complex > component MON1/SAND (1); Vesicle trafficking > post-Golgi trafficking > vesicle tethering > RAB5-RAB7-dependent pathway > MON1-CCZ1 RAB7 nucleotide exchange factor complex > component CCZ1 (1)

Vesicle trafficking > post-Golgi trafficking > vesicle tethering > RAB5-RAB7-dependent pathway > MON1-CCZ1 RAB7 nucleotide exchange factor complex > component MON1/SAND (1):
Ot_Chr3_g10089

Vesicle trafficking > post-Golgi trafficking > vesicle tethering > RAB5-RAB7-dependent pathway > MON1-CCZ1 RAB7 nucleotide exchange factor complex > component CCZ1 (1):
Ot_Chr9_g02285
